# Photosynthesis > photophosphorylation > photosystem II > photosynthetic acclimation > regulatory phosphorylation > protein kinase (STN7)

Organism: Oryza brachyantha
Source: MapMan bin assignment (PLAZA 5.0)

Genes assigned to this bin (1):
- LOC102718931 (serine/threonine-protein kinase STN7, chloroplastic)

Identifier: 1.1.1.5.1.1
Parent bin: Photosynthesis > photophosphorylation > photosystem II > photosynthetic acclimation > regulatory phosphorylation
